Vesicle trafficking > multi-pathway trafficking regulation > clathrin coated vesicle (CCV) machinery > CCV accessory factor activities > adaptor protein (ECA1/2)
Spirodela polyrhiza, MapMan bin assignment (MapMan store resource 545)

Identifier: 22.5.1.8.2
Parent bin: Vesicle trafficking > multi-pathway trafficking regulation > clathrin coated vesicle (CCV) machinery > CCV accessory factor activities

Genes assigned to this bin (3):
- spipo12g0061300
- spipo4g0093800
- spipo8g0069600
